Coenzyme A biosynthesis in Massilia glaciei

Class: Cofactor biosynthesis. Proteins placed by automatic annotation (unreviewed entries).

Sub-pathway: CoA from (R)-pantothenate
Step 3 of 5: phosphopantothenoylcysteine decarboxylase (EC 4.1.1.36); phosphopantothenate--cysteine ligase (CTP) (EC 6.3.2.5). Genes: coaBC (C7C56_017450, A0A2U2HHT6)
  N-[(R)-4-phosphopantothenoyl]-L-cysteine + H(+) = (R)-4'-phosphopantetheine + CO2 [RHEA:16793]
  (R)-4'-phosphopantothenate + L-cysteine + CTP = N-[(R)-4-phosphopantothenoyl]-L-cysteine + CMP + diphosphate + H(+) [RHEA:19397]
Step 4 of 5: pantetheine-phosphate adenylyltransferase (EC 2.7.7.3). Genes: coaD (C7C56_013310, A0A2U2HKD7), coaD (C7C56_001320, A0A2U2I793)
  (R)-4'-phosphopantetheine + ATP + H(+) = 3'-dephospho-CoA + diphosphate [RHEA:19801]
Step 5 of 5: dephospho-CoA kinase (EC 2.7.1.24). Genes: coaE (C7C56_026320, A0A2U2HBY9)
  3'-dephospho-CoA + ATP = ADP + CoA + H(+) [RHEA:18245]
